ABC transporters - Caldicellulosiruptor naganoensis
KEGG pathway cnag02010
Organism: Caldicellulosiruptor naganoensis (Prokaryotes > Bacteria > other Bacillota > Caldicellulosiruptor)
The steps and any description are KEGG's general ones. This genome's genes are matched to them by orthology.
Only part of this genome's gene assignments is listed here.
Class: Environmental Information Processing > Membrane transport

## Interactions and regulation (reference wiring, genes placed by orthology)
- Key: -> activation, -| inhibition, => induced expression, =| repressed expression, --- binding, -+- dissociation, ..> indirect effect, -/- lost interaction, ... state change.
- Orthophosphate is linked to the complex of pstB + pstA + pstC + OTJ99_001672 [pstS] (relation type not given)
- Tungstate is linked to OTJ99_000742 [tupC] (relation type not given)
- Sodium cation is linked to OTJ99_002370 [natA] (relation type not given)
- Molybdate is linked to modA (relation type not given)
- Maltose/Maltodextrin is linked to ugpC (relation type not given)
- Galactose oligosaccharide/Cyclomaltodextrin/Maltodextrin is linked to ugpC (relation type not given)
- L-Valine/L-Leucine/L-Isoleucine is linked to OTJ99_001357 [livG] (relation type not given)
- Melibiose/Raffinose/Isomaltotriose is linked to ugpC (relation type not given)
- Mannitol/D-Sorbitol is linked to ugpC (relation type not given)
- Urea is linked to the complex of urtC + urtB + urtA (relation type not given)
- Sucrose/Maltose/alpha,alpha-Trehalose is linked to ugpC (relation type not given)
- Aldotetraouronic acid is linked to OTJ99_000439 [lplA] (relation type not given)
- Cellobiose is linked to ugpC (relation type not given)
- alpha-1,5-L-Arabinobiose/alpha-1,5-L-Arabinotriose/alpha-1,5-L-Arabinotetraose is linked to ugpC (relation type not given)
- Chitobiose is linked to ugpC (relation type not given)
- D-Glucose/D-Mannose is linked to ugpC (relation type not given)
- Zinc cation is linked to the complex of OTJ99_000588 [znuC] + OTJ99_000589 [znuA] (relation type not given)
- Methyl beta-D-galactoside is linked to the complex of gguA + mglC + mglB (relation type not given)

## Genes
- OTJ99_001357: ABC transporter ATP-binding protein [K01995]
- modA (OTJ99_002306): molybdate transport system substrate-binding protein [K02020]
- pstB (OTJ99_001233): phosphate ABC transporter ATP-binding protein PstB [K02036; EC 7.3.2.1]
- pstC (OTJ99_001671): phosphate transport system permease protein [K02037]
- pstA (OTJ99_001670): phosphate transport system permease protein [K02038]
- OTJ99_001672: phosphate ABC transporter substrate-binding protein [K02040]
- OTJ99_000742: ATP-binding cassette domain-containing protein [K06857; EC 7.3.2.6]
- OTJ99_002370: ATP-binding cassette domain-containing protein [K09697; EC 7.2.2.4]
- ftsX (OTJ99_000910): cell division transport system permease protein [K09811]
- ftsE (OTJ99_000909): cell division transport system ATP-binding protein [K09812]
- OTJ99_000589: metal ABC transporter substrate-binding protein [K09815]
- OTJ99_000588: metal ABC transporter ATP-binding protein [K09817; EC 7.2.2.20]
- ugpC (OTJ99_000907): multiple sugar transport system ATP-binding protein [K10112; EC 7.5.2.-]
- mglB (OTJ99_002375): methyl-galactoside transport system substrate-binding protein [K10540]
- mglC (OTJ99_002372): methyl-galactoside transport system permease protein [K10541]
- gguA (OTJ99_002374): sugar ABC transporter ATP-binding protein [K10542; EC 7.5.2.11]
- urtA (OTJ99_002322): urea transport system substrate-binding protein [K11959]
- urtB (OTJ99_002321): urea transport system permease protein [K11960]
- urtC (OTJ99_002320): urea transport system permease protein [K11961]
- OTJ99_000439: ABC transporter substrate-binding protein [K17318]
- OTJ99_000144: peptidase domain-containing ABC transporter [K20344]
